Organism: Cyprinus carpio. Proteins placed by automatic annotation (unreviewed entries).

Sub-pathway: acetoacetate and fumarate from L-phenylalanine
Step 1 of 6: phenylalanine 4-monooxygenase (EC 1.14.16.1). Genes: ENSCCRG00010011211.1 (A0A8C1J3J2), LOC109084915 (A0A8C1L3I4)
  (6R)-L-erythro-5,6,7,8-tetrahydrobiopterin + L-phenylalanine + O2 = (4aS,6R)-4a-hydroxy-L-erythro-5,6,7,8-tetrahydrobiopterin + L-tyrosine [RHEA:20273]
Step 2 of 6: tyrosine transaminase (EC 2.6.1.5); aromatic-amino-acid transaminase (EC 2.6.1.57). Genes: ENSCCRG00010008938.1 (A0A8C1IRV7), tat (A0A8C1KZ67)
  L-tyrosine + 2-oxoglutarate = 3-(4-hydroxyphenyl)pyruvate + L-glutamate [RHEA:15093]
Step 4 of 6: homogentisate 1,2-dioxygenase (EC 1.13.11.5). Genes: ENSCCRG00010007112.1 (A0A8C1IIV8), ENSCCRG00010012063.1 (A0A8C1JA53)
  homogentisate + O2 = 4-maleylacetoacetate + H(+) [RHEA:15449]
Step 5 of 6: maleylacetoacetate isomerase (EC 5.2.1.2). Genes: ENSCCRG00010000050.1 (A0A8C1FWT8)
  4-maleylacetoacetate = 4-fumarylacetoacetate [RHEA:14817]
Step 5 of 6: maleylacetoacetate isomerase (EC 5.2.1.2); glutathione transferase (EC 2.5.1.18). Genes: A0A3G9CLR2, ENSCCRG00010000050.1 (A0A8C1FV77), ENSCCRG00010039046.1 (A0A8C1ND51)
  4-maleylacetoacetate = 4-fumarylacetoacetate [RHEA:14817]
  RX + glutathione = an S-substituted glutathione + a halide anion + H(+) [RHEA:16437]
Step 6 of 6: fumarylacetoacetase (EC 3.7.1.2). Genes: LOC109062356 (A0A8C1IHU5), ENSCCRG00010045832.1 (A0A8C1PAJ0)
  4-fumarylacetoacetate + H2O = acetoacetate + fumarate + H(+) [RHEA:10244]

Not placed at a step:
Other members. Genes: ENSCCRG00010007112.1 (A0A8C1IJ33), ENSCCRG00010011211.1 (A0A8C1J4D1), ENSCCRG00010012063.1 (A0A8C1JAU3), ENSCCRG00010039046.1 (A0A8C1NID5)

Pathway: L-phenylalanine degradation (amino-acid degradation) in Cyprinus carpio.
